DNA replication - Longicatena caecimuris
KEGG pathway lcg03030
Organism: Longicatena caecimuris (Prokaryotes > Bacteria > other Bacillota > Longicatena)
Genes are placed on KEGG's reference pathway by orthology. The organism may not use every step.
Class: Genetic Information Processing > Replication and repair

Genes:
  dnaE (L3BBH23_13060): DNA polymerase III subunit alpha [K02337; EC 2.7.7.7]
  polC (L3BBH23_20330): DNA polymerase III PolC-type [K03763; EC 2.7.7.7]
  L3BBH23_00130: hypothetical protein [K02343; EC 2.7.7.7]
  holB (L3BBH23_00280): DNA polymerase III subunit delta' [K02341; EC 2.7.7.7]
  holA (L3BBH23_12950): DNA polymerase III subunit delta [K02340; EC 2.7.7.7]
  L3BBH23_00020: DNA polymerase III subunit beta [K02338; EC 2.7.7.7]
  dnaC (L3BBH23_27430): replicative DNA helicase [K02314; EC 5.6.2.3]
  dnaG (L3BBH23_14810): DNA primase [K02316; EC 2.7.7.101]
  L3BBH23_15680: hypothetical protein [K03111]
  ssb2 (L3BBH23_24440): single-stranded DNA-binding protein 2 [K03111]
  L3BBH23_27480: single-stranded DNA-binding protein [K03111]
  rnhB (L3BBH23_13360): ribonuclease HII [K03470; EC 3.1.26.4]
  rnhC (L3BBH23_12050): ribonuclease HIII [K03471; EC 3.1.26.4]
  polA (L3BBH23_16930): DNA polymerase [K02335; EC 2.7.7.7]
  ligA (L3BBH23_06830): DNA ligase [K01972; EC 6.5.1.2]
